Isoleucine, leucine, valine biosynthesis in Treponema pallidum sub pallidum Sea 81-4

Genome GCF_000604125.1 (Spirochaetota); 1 of 11 orthologous groups present.

- AspB, Alanine aminotransferase (COG0436; EC 2.6.1.2): TPSEA814_RS01125 (WP_014342329.1, 479 aa)
  L-alanine + 2-oxoglutarate = pyruvate + L-glutamate
Not found in this genome: IlvA (COG1171), IlvB (COG0028), IlvH (COG0440), IlvC (COG0059), IlvD (COG0129), LeuA (COG0119), LeuC (COG0065), LeuD (COG0066), IlvE (COG0115), TyrB (COG1448)
